Porphyrin metabolism - Nostoc punctiforme
KEGG pathway npu00860
Organism: Nostoc punctiforme (Prokaryotes > Bacteria > Cyanobacteriota > Nostoc)
Projected from a reference pathway through KEGG orthologs, so not all of it need apply to this organism.
Class: Metabolism > Metabolism of cofactors and vitamins

Heme biosynthesis, plants and bacteria, glutamate => heme (module M00121, complete in this genome):
Step 1: L-Glutamate => L-Glutamyl-tRNA(Glu). tRNA(Glu) + L-Glutamate + ATP <=> L-Glutamyl-tRNA(Glu) + Diphosphate + AMP (R05578, EC 6.1.1.17). Catalysed by glutamyl-tRNA synthetase: Npun_R1357.
Step 2: L-Glutamyl-tRNA(Glu) => (S)-4-Amino-5-oxopentanoate. L-Glutamyl-tRNA(Glu) + NADPH + H+ <=> (S)-4-Amino-5-oxopentanoate + tRNA(Glu) + NADP+ (R04109, EC 1.2.1.70). Catalysed by glutamyl-tRNA reductase: Npun_F3918.
Step 3: (S)-4-Amino-5-oxopentanoate => 5-Aminolevulinate. 5-Aminolevulinate <=> (S)-4-Amino-5-oxopentanoate (R02272, EC 5.4.3.8). Catalysed by glutamate-1-semialdehyde 2,1-aminomutase: Npun_R4096.
Step 4: 5-Aminolevulinate => Porphobilinogen. 2 5-Aminolevulinate <=> Porphobilinogen + 2 H2O (R00036, EC 4.2.1.24). Catalysed by porphobilinogen synthase: Npun_F3848.
Step 5: Porphobilinogen => Hydroxymethylbilane. 4 Porphobilinogen + H2O <=> Hydroxymethylbilane + 4 Ammonia (R00084, EC 2.5.1.61). Catalysed by hydroxymethylbilane synthase: Npun_F3798.
Step 6: Hydroxymethylbilane => Uroporphyrinogen III. Hydroxymethylbilane <=> Uroporphyrinogen III + H2O (R03165, EC 4.2.1.75). Catalysed by uroporphyrinogen-III synthase: Npun_R1629; uroporphyrinogen III methyltransferase / synthase: Npun_R1866.
Step 7: Uroporphyrinogen III => Coproporphyrinogen III. Uroporphyrinogen III <=> Coproporphyrinogen III + 4 CO2 (R03197, EC 4.1.1.37). Catalysed by uroporphyrinogen decarboxylase: Npun_R2542.
Step 8: Coproporphyrinogen III => Protoporphyrinogen IX. Coproporphyrinogen III + Oxygen <=> Protoporphyrinogen IX + 2 CO2 + 2 H2O (R03220, EC 1.3.3.3). Catalysed by coproporphyrinogen III oxidase: Npun_F5168. Alternatively: Coproporphyrinogen III + 2 S-Adenosyl-L-methionine <=> Protoporphyrinogen IX + 2 CO2 + 2 L-Methionine + 2 5'-Deoxyadenosine (R06895, EC 1.3.98.3). Catalysed by oxygen-independent coproporphyrinogen III oxidase: Npun_R4584.
Step 9: Protoporphyrinogen IX => Protoporphyrin. Protoporphyrinogen IX + 3 Acceptor <=> Protoporphyrin + 3 Reduced acceptor (R12605, EC 1.3.99.-). Catalysed by protoporphyrinogen IX oxidase: Npun_F5245.
Step 10: Protoporphyrin => Heme. Protoporphyrin + Fe2+ <=> Heme + 2 H+ (R00310, EC 4.98.1.1). Catalysed by protoporphyrin/coproporphyrin ferrochelatase: Npun_F1738, Npun_F2510.

Cobalamin biosynthesis, anaerobic, uroporphyrinogen III => sirohydrochlorin => cobyrinate a,c-diamide (module M00924, partly present):
Step 1: Uroporphyrinogen III => Precorrin 2. 2 S-Adenosyl-L-methionine + Uroporphyrinogen III <=> 2 S-Adenosyl-L-homocysteine + Precorrin 2 (R03194, EC 2.1.1.107). Catalysed by uroporphyrin-III C-methyltransferase: Npun_R1873; uroporphyrinogen III methyltransferase / synthase: Npun_R1866.
Step 2: Precorrin 2 => Sirohydrochlorin. Reaction R03947. No gene is listed for this step.
Step 3: Sirohydrochlorin => Cobalt-sirohydrochlorin. Sirohydrochlorin + Cobalt ion <=> Cobalt-sirohydrochlorin + 2 H+ (R05807, EC 4.99.1.3). Catalysed by sirohydrochlorin cobaltochelatase: Npun_R1874.
Step 4: Cobalt-sirohydrochlorin => Cobalt-factor III. Cobalt-sirohydrochlorin + S-Adenosyl-L-methionine <=> Cobalt-factor III + S-Adenosyl-L-homocysteine (R05808, EC 2.1.1.151). Catalysed by precorrin-2/cobalt-factor-2 C20-methyltransferase: Npun_F6483.
Step 5: Cobalt-factor III => Cobalt-precorrin 4. S-Adenosyl-L-methionine + Cobalt-factor III + Reduced acceptor <=> S-Adenosyl-L-homocysteine + Cobalt-precorrin 4 + Acceptor (R11580, EC 2.1.1.272). Catalysed by cobalt-precorrin 5A hydrolase / cobalt-factor III methyltransferase / precorrin-3B C17-methyltransferase: Npun_R4781.
Step 6: Cobalt-precorrin 4 => Cobalt-precorrin 5A. Cobalt-precorrin 4 + S-Adenosyl-L-methionine <=> Cobalt-precorrin 5A + S-Adenosyl-L-homocysteine (R05810, EC 2.1.1.271). Catalysed by precorrin-4/cobalt-precorrin-4 C11-methyltransferase: Npun_F3952.
Step 7: Cobalt-precorrin 5A => Cobalt-precorrin 5B. Cobalt-precorrin 5A + H2O <=> Cobalt-precorrin 5B + Acetaldehyde (R07772, EC 3.7.1.12). Catalysed by cobalt-precorrin 5A hydrolase / cobalt-factor III methyltransferase / precorrin-3B C17-methyltransferase: Npun_R4781.
Step 8: Cobalt-precorrin 5B => Cobalt-precorrin 6. Cobalt-precorrin 5B + S-Adenosyl-L-methionine <=> Cobalt-precorrin 6 + S-Adenosyl-L-homocysteine (R07773, EC 2.1.1.195). Catalysed by cobalt-precorrin-5B (C1)-methyltransferase: Npun_R0711.
Step 9: Cobalt-precorrin 6 => Cobalt-dihydro-precorrin 6. Cobalt-precorrin 6 + NADH + H+ <=> Cobalt-dihydro-precorrin 6 + NAD+ (R05812, EC 1.3.1.106). Catalysed by precorrin-6A/cobalt-precorrin-6A reductase: Npun_R4791.
Step 10: Cobalt-dihydro-precorrin 6 => Cobalt-precorrin 7. Cobalt-dihydro-precorrin 6 + S-Adenosyl-L-methionine <=> Cobalt-precorrin 7 + S-Adenosyl-L-homocysteine + CO2 (R07774, EC 2.1.1.196). Catalysed by precorrin-6B C5,15-methyltransferase / cobalt-precorrin-6B C5,C15-methyltransferase: Npun_R3284; cobalt-precorrin-6B (C15)-methyltransferase: Npun_R5819.
Step 11: Cobalt-precorrin 7 => Cobalt-precorrin 8. Cobalt-precorrin 7 + S-Adenosyl-L-methionine <=> Cobalt-precorrin 8 + S-Adenosyl-L-homocysteine (R07775, EC 2.1.1.289). Catalysed by precorrin-6B C5,15-methyltransferase / cobalt-precorrin-6B C5,C15-methyltransferase: Npun_R3284.
Step 12: Cobalt-precorrin 8 <=> Cobyrinate (R05814, EC 5.4.99.60). Catalysed by precorrin-8X/cobalt-precorrin-8 methylmutase: Npun_R4919, Npun_F6482, Npun_F4020.
Step 13: Cobyrinate => Cob(II)yrinate a,c diamide. Cobyrinate + 2 L-Glutamine + 2 ATP + 2 H2O <=> Cob(II)yrinate a,c diamide + 2 L-Glutamate + 2 ADP + 2 Orthophosphate (R05815, EC 6.3.5.11). Catalysed by cobyrinic acid a,c-diamide synthase: Npun_R4057.

Cobalamin biosynthesis, aerobic, uroporphyrinogen III => precorrin 2 => cobyrinate a,c-diamide (module M00925, partly present):
Step 1: Uroporphyrinogen III => Precorrin 2. Reaction R03194 (Npun_R1873, Npun_R1866), as in step 1 of module M00924.
Step 2: Precorrin 2 => Precorrin 3A. S-Adenosyl-L-methionine + Precorrin 2 <=> S-Adenosyl-L-homocysteine + Precorrin 3A + H+ (R03948, EC 2.1.1.130). Catalysed by precorrin-2/cobalt-factor-2 C20-methyltransferase: Npun_F6483.
Step 3: Precorrin 3A => Precorrin 3B. Reaction R05217. No gene is listed for this step.
Step 4: Precorrin 3B => Precorrin 4. S-Adenosyl-L-methionine + Precorrin 3B <=> S-Adenosyl-L-homocysteine + Precorrin 4 (R05180, EC 2.1.1.131). Catalysed by cobalt-precorrin 5A hydrolase / cobalt-factor III methyltransferase / precorrin-3B C17-methyltransferase: Npun_R4781.
Step 5: Precorrin 4 => Precorrin 5. S-Adenosyl-L-methionine + Precorrin 4 <=> S-Adenosyl-L-homocysteine + Precorrin 5 (R05181, EC 2.1.1.133). Catalysed by precorrin-4/cobalt-precorrin-4 C11-methyltransferase: Npun_F3952.
Step 6: Precorrin 5 => Precorrin 6X. Reaction R05219. No gene is listed for this step.
Step 7: Precorrin 6X => Precorrin 6Y. Precorrin 6Y + NADP+ <=> Precorrin 6X + NADPH + H+ (R05150, EC 1.3.1.54). Catalysed by precorrin-6A/cobalt-precorrin-6A reductase: Npun_R4791.
Step 8: Precorrin 6Y => Precorrin 8X. 2 S-Adenosyl-L-methionine + Precorrin 6Y <=> 2 S-Adenosyl-L-homocysteine + Precorrin 8X + CO2 (R05149, EC 2.1.1.132). Catalysed by precorrin-6B C5,15-methyltransferase / cobalt-precorrin-6B C5,C15-methyltransferase: Npun_R3284.
Step 9: Precorrin 8X <=> Hydrogenobyrinate (R05177, EC 5.4.99.61). Catalysed by precorrin-8X/cobalt-precorrin-8 methylmutase: Npun_R4919, Npun_F6482, Npun_F4020.
Step 10: Hydrogenobyrinate => Hydrogenobyrinate a,c diamide. Hydrogenobyrinate + 2 L-Glutamine + 2 ATP + 2 H2O <=> Hydrogenobyrinate a,c diamide + 2 Orthophosphate + 2 L-Glutamate + 2 ADP (R05224, EC 6.3.5.9). Catalysed by cobyrinic acid a,c-diamide synthase: Npun_R4057.
Step 11: Hydrogenobyrinate a,c diamide => Cob(II)yrinate a,c diamide. Hydrogenobyrinate a,c diamide + Cobalt ion + ATP + H2O <=> Cob(II)yrinate a,c diamide + Orthophosphate + ADP + H+ (R05227, EC 6.6.1.2). Catalysed by cobaltochelatase CobN: Npun_R0999.

Cobalamin biosynthesis, cobyrinate a,c-diamide => cobalamin (module M00122, partly present):
Step 1: Cob(II)yrinate a,c diamide => Adenosyl cobyrinate a,c diamide. 2 ATP + 2 Cob(II)yrinate a,c diamide + [Reduced NADPH---hemoprotein reductase] <=> 2 Triphosphate + 2 Adenosyl cobyrinate a,c diamide + [Oxidized NADPH---hemoprotein reductase] (R12184, EC 2.5.1.17). Catalysed by cob(I)alamin adenosyltransferase: Npun_F2523; cob(I)alamin adenosyltransferase: Npun_F4089, Npun_F1228.
Step 2: Adenosyl cobyrinate a,c diamide => Adenosyl cobyrinate hexaamide. Adenosyl cobyrinate a,c diamide + 4 L-Glutamine + 4 ATP + 4 H2O <=> Adenosyl cobyrinate hexaamide + 4 L-Glutamate + 4 Orthophosphate + 4 ADP (R05225, EC 6.3.5.10). Catalysed by adenosylcobyric acid synthase: Npun_F0495.
Step 3: Adenosyl cobyrinate hexaamide => Adenosyl cobinamide. ATP + Adenosyl cobyrinate hexaamide + (R)-1-Aminopropan-2-ol <=> ADP + Orthophosphate + Adenosyl cobinamide (R07302, EC 6.3.1.10). Catalysed by adenosylcobinamide-phosphate synthase: Npun_F2898.
Step 4: Adenosyl cobinamide => Adenosyl cobinamide phosphate. Adenosyl cobinamide + ATP <=> Adenosyl cobinamide phosphate + ADP (R05221, EC 2.7.1.156). Catalysed by adenosylcobinamide kinase / adenosylcobinamide-phosphate guanylyltransferase: Npun_F5616. Alternatively: Adenosyl cobinamide + GTP <=> Adenosyl cobinamide phosphate + GDP (R06558, EC 2.7.1.156). Catalysed by adenosylcobinamide kinase / adenosylcobinamide-phosphate guanylyltransferase: Npun_F5616.
- Alternative to steps 3-4: Adenosyl cobyrinate hexaamide => Adenosyl cobinamide phosphate. Adenosyl cobyrinate hexaamide + D-1-Aminopropan-2-ol O-phosphate + ATP <=> Adenosyl cobinamide phosphate + ADP + Orthophosphate (R06529, EC 6.3.1.10). Catalysed by adenosylcobinamide-phosphate synthase: Npun_F2898.
Step 5: Adenosyl cobinamide phosphate => Adenosine-GDP-cobinamide. Adenosyl cobinamide phosphate + GTP <=> Adenosine-GDP-cobinamide + Diphosphate (R05222, EC 2.7.7.62). Catalysed by adenosylcobinamide kinase / adenosylcobinamide-phosphate guanylyltransferase: Npun_F5616.
Step 6: New starting compound: Dimethylbenzimidazole => N1-(5-Phospho-alpha-D-ribosyl)-5,6-dimethylbenzimidazole. Reaction R04148. No gene is listed for this step.
Step 7: N1-(5-Phospho-alpha-D-ribosyl)-5,6-dimethylbenzimidazole => alpha-Ribazole. Reaction R04594. No gene is listed for this step.
Step 8: Adenosine-GDP-cobinamide + alpha-Ribazole => Cobamide coenzyme. Cobamide coenzyme + GMP <=> Adenosine-GDP-cobinamide + alpha-Ribazole (R05223, EC 2.7.8.26). Catalysed by adenosylcobinamide-GDP ribazoletransferase: Npun_R0273.

Further reactions:
- Coproporphyrin III => Fe-coproporphyrin III. Fe-coproporphyrin III + 2 H+ <=> Coproporphyrin III + Fe2+ (R11329, EC 4.99.1.9). Catalysed by protoporphyrin/coproporphyrin ferrochelatase: Npun_F1738, Npun_F2510.
- Cob(I)yrinate a,c diamide => Adenosyl cobyrinate a,c diamide. Cob(I)yrinate a,c diamide + ATP <=> Adenosyl cobyrinate a,c diamide + Triphosphate (R05220, EC 2.5.1.17). Catalysed by cob(I)alamin adenosyltransferase: Npun_F2523; cob(I)alamin adenosyltransferase: Npun_F4089, Npun_F1228.
- Uroporphyrinogen I => Coproporphyrinogen I. Uroporphyrinogen I <=> Coproporphyrinogen I + 4 CO2 (R04972, EC 4.1.1.37). Catalysed by uroporphyrinogen decarboxylase: Npun_R2542.
- Protoporphyrin => Magnesium protoporphyrin. ATP + Protoporphyrin + Magnesium cation + H2O <=> ADP + Orthophosphate + Magnesium protoporphyrin + 2 H+ (R03877, EC 6.6.1.1). Catalysed by magnesium chelatase subunit H: Npun_F2675, Npun_F2940; magnesium chelatase subunit D: Npun_F1336; magnesium chelatase subunit I: Npun_F6313.
- Magnesium protoporphyrin => Magnesium protoporphyrin monomethyl ester. S-Adenosyl-L-methionine + Magnesium protoporphyrin <=> S-Adenosyl-L-homocysteine + Magnesium protoporphyrin monomethyl ester (R04237, EC 2.1.1.11). Catalysed by magnesium-protoporphyrin O-methyltransferase: Npun_R1575.
- Magnesium protoporphyrin monomethyl ester => 13(1)-Hydroxy-magnesium-protoporphyrin IX 13-monomethyl ester. Magnesium protoporphyrin monomethyl ester + NADPH + H+ + Oxygen <=> 13(1)-Hydroxy-magnesium-protoporphyrin IX 13-monomethyl ester + NADP+ + H2O (R06265, EC 1.14.13.81). Catalysed by magnesium-protoporphyrin IX monomethyl ester (oxidative) cyclase: Npun_F1653, Npun_F6446.
- 13(1)-Hydroxy-magnesium-protoporphyrin IX 13-monomethyl ester => 13(1)-Oxo-magnesium-protoporphyrin IX 13-monomethyl ester. 13(1)-Hydroxy-magnesium-protoporphyrin IX 13-monomethyl ester + NADPH + H+ + Oxygen <=> 13(1)-Oxo-magnesium-protoporphyrin IX 13-monomethyl ester + NADP+ + 2 H2O (R06266, EC 1.14.13.81). Catalysed by magnesium-protoporphyrin IX monomethyl ester (oxidative) cyclase: Npun_F1653, Npun_F6446.
- 13(1)-Oxo-magnesium-protoporphyrin IX 13-monomethyl ester => Divinylprotochlorophyllide. 13(1)-Oxo-magnesium-protoporphyrin IX 13-monomethyl ester + NADPH + H+ + Oxygen <=> Divinylprotochlorophyllide + NADP+ + 2 H2O (R06267, EC 1.14.13.81). Catalysed by magnesium-protoporphyrin IX monomethyl ester (oxidative) cyclase: Npun_F1653, Npun_F6446.
- Protochlorophyllide => Chlorophyllide. Chlorophyllide + NADP+ <=> Protochlorophyllide + NADPH + H+ (R03845, EC 1.3.1.33). Catalysed by protochlorophyllide reductase: Npun_R2763.
- Chlorophyllide => Chlorophyll a. Chlorophyllide + Phytyl diphosphate <=> Chlorophyll a + Diphosphate (R06284, EC 2.5.1.62). Catalysed by chlorophyll/bacteriochlorophyll a synthase: Npun_R4525.
- Bacteriochlorophyllide b => Geranylgeranyl bacteriochlorophyllide b. Bacteriochlorophyllide b + Geranylgeranyl diphosphate <=> Geranylgeranyl bacteriochlorophyllide b + Diphosphate (R11517, EC 2.5.1.133). Catalysed by chlorophyll/bacteriochlorophyll a synthase: Npun_R4525.
- Geranylgeranyl bacteriochlorophyllide b => Bacteriochlorophyll b. Geranylgeranyl bacteriochlorophyllide b + 3 NADPH + 3 H+ <=> Bacteriochlorophyll b + 3 NADP+ (R11518, EC 1.3.1.111). Catalysed by geranylgeranyl diphosphate/geranylgeranyl-bacteriochlorophyllide a reductase: Npun_F3720.
- Bacteriochlorophyllide a => Geranylgeranyl bacteriochlorophyllide a. Geranylgeranyl diphosphate + Bacteriochlorophyllide a <=> Geranylgeranyl bacteriochlorophyllide a + Diphosphate (R11514, EC 2.5.1.133). Catalysed by chlorophyll/bacteriochlorophyll a synthase: Npun_R4525.
- Geranylgeranyl bacteriochlorophyllide a => Bacteriochlorophyll a. Bacteriochlorophyll a + 3 NADP+ <=> Geranylgeranyl bacteriochlorophyllide a + 3 NADPH + 3 H+ (R11226, EC 1.3.1.111). Catalysed by geranylgeranyl diphosphate/geranylgeranyl-bacteriochlorophyllide a reductase: Npun_F3720.
- Chlorophyllide b => Chlorophyll b. Chlorophyllide b + Phytyl diphosphate <=> Chlorophyll b + Diphosphate (R09067, EC 2.5.1.62). Catalysed by chlorophyll/bacteriochlorophyll a synthase: Npun_R4525.
- Protochlorophyllide => Chlorophyllide. Chlorophyllide + Oxidized ferredoxin + 2 ADP + 2 Orthophosphate <=> Protochlorophyllide + Reduced ferredoxin + 2 ATP + 2 H2O (R06282, EC 1.3.7.7). Catalysed by light-independent protochlorophyllide reductase subunit L: Npun_R4422; light-independent protochlorophyllide reductase subunit N: Npun_R4420; light-independent protochlorophyllide reductase subunit B: Npun_R4932.
- Divinylprotochlorophyllide => Divinyl chlorophyllide a. Divinyl chlorophyllide a + NADP+ <=> Divinylprotochlorophyllide + NADPH + H+ (R06286, EC 1.3.1.33). Catalysed by protochlorophyllide reductase: Npun_R2763.
- Divinylprotochlorophyllide => Protochlorophyllide. Protochlorophyllide + 2 Oxidized ferredoxin <=> Divinylprotochlorophyllide + 2 Reduced ferredoxin + 2 H+ (R11519, EC 1.3.7.13). Catalysed by 3,8-divinyl protochlorophyllide a 8-vinyl-reductase (ferredoxin): Npun_R5367.
- Fe2+ => Fe3+. Oxygen + 4 Fe2+ + 4 H+ <=> 4 Fe3+ + 2 H2O (R00078, EC 1.16.3.1). Catalysed by bacterioferritin: Npun_F6212.
- Biliverdin => Bilirubin. Bilirubin + NAD+ <=> Biliverdin + NADH + H+ (R02391, EC 1.3.1.24). Catalysed by biliverdin reductase: Npun_R3726.
- Biliverdin => Bilirubin. Bilirubin + NADP+ <=> Biliverdin + NADPH + H+ (R02393, EC 1.3.1.24). Catalysed by biliverdin reductase: Npun_R3726.
- Biliverdin => (3Z)-Phycocyanobilin. Biliverdin + 4 Reduced ferredoxin <=> (3Z)-Phycocyanobilin + 4 Oxidized ferredoxin (R05817, EC 1.3.7.5). Catalysed by phycocyanobilin:ferredoxin oxidoreductase: Npun_R5577.
- Biliverdin => 15,16-Dihydrobiliverdin. Biliverdin + Reduced ferredoxin <=> 15,16-Dihydrobiliverdin + Oxidized ferredoxin (R05818, EC 1.3.7.2). Catalysed by 15,16-dihydrobiliverdin:ferredoxin oxidoreductase: Npun_R0730.
- 15,16-Dihydrobiliverdin => (3Z)-Phycoerythrobilin. 15,16-Dihydrobiliverdin + Reduced ferredoxin <=> (3Z)-Phycoerythrobilin + Oxidized ferredoxin (R05819, EC 1.3.7.3). Catalysed by phycoerythrobilin:ferredoxin oxidoreductase: Npun_R0729.
- Heme => Heme O. Heme + H2O + trans,trans-Farnesyl diphosphate <=> Heme O + Diphosphate (R07411, EC 2.5.1.141). Catalysed by heme o synthase: Npun_R5529.
- Heme O => Heme A. Heme O + H2O + 2 Acceptor <=> Heme A + 2 Reduced acceptor (R07412, EC 1.17.99.9). Catalysed by heme a synthase: Npun_R5530.
- Heme => Biliverdin + Fe2+. Heme + 6 Reduced ferredoxin + 3 Oxygen + 6 H+ <=> Biliverdin + Fe2+ + CO + 6 Oxidized ferredoxin + 3 H2O (R11579, EC 1.14.15.20). Catalysed by heme oxygenase (biliverdin-producing, ferredoxin): Npun_F0643, Npun_R4585.
- Heme => Biliverdin-IX-delta + Fe2+. Heme + 3 Reduced acceptor + 3 Oxygen <=> Biliverdin-IX-delta + CO + Fe2+ + 3 Acceptor + 3 H2O (R11816, EC 1.14.99.58). Catalysed by heme oxygenase (biliverdin-IX-beta and delta-forming): Npun_R6537.
- Heme => Biliverdin-IX-beta + Fe2+. Heme + 3 Reduced acceptor + 3 Oxygen <=> Biliverdin-IX-beta + CO + Fe2+ + 3 Acceptor + 3 H2O (R11817, EC 1.14.99.58). Catalysed by heme oxygenase (biliverdin-IX-beta and delta-forming): Npun_R6537.
- Cob(I)alamin => Cobamide coenzyme. ATP + Cob(I)alamin <=> Triphosphate + Cobamide coenzyme (R01492, EC 2.5.1.17). Catalysed by cob(I)alamin adenosyltransferase: Npun_F2523; cob(I)alamin adenosyltransferase: Npun_F4089, Npun_F1228.
- Cobinamide => Adenosyl cobinamide. ATP + Cobinamide <=> Triphosphate + Adenosyl cobinamide (R07268, EC 2.5.1.17). Catalysed by cob(I)alamin adenosyltransferase: Npun_F2523; cob(I)alamin adenosyltransferase: Npun_F4089, Npun_F1228.

Modules complete in this genome:
- Heme biosynthesis, plants and bacteria, glutamate => heme (M00121)
